Organism: Beta vulgaris subsp. vulgaris
Source: MapMan bin assignment (MapMan store resource 534)

Genes assigned to this bin (1):
- bv7_176290_citm

MapMan bin: Vesicle trafficking > endocytic trafficking > ESCRT-mediated sorting > VPS4-VTA1 ESCRT-disassembly complex > ATPase component VPS4/SKD1
Identifier: 22.3.1.4.1
Parent bin: Vesicle trafficking > endocytic trafficking > ESCRT-mediated sorting > VPS4-VTA1 ESCRT-disassembly complex
